Transport, extracellular in Desulfovibrio bastinii DSM 16055
Subsystem of EMBL GEMs Desulfovibrio bastinii DSM 16055, a genome-scale metabolic model of Desulfovibrio bastinii DSM 16055. It holds 35 reactions and 27 genes.
The model file names no subsystems; reactions are grouped by the subsystem or pathway that their identifiers have in BiGG, VMH, KEGG or MetaCyc, so a group may be only a fragment of its pathway.

- 4-Aminobutanoate [extracellular space] + H+ [extracellular space] <=> 4-Aminobutanoate [cytosol] + H+ [cytosol]. 4 aminobutyrate reversible transport in via proton symport, no gene assigned.
- Acetaldehyde [extracellular space] <=> Acetaldehyde [cytosol]. Acetaldehyde reversible transport, spontaneous (no gene).
- Adenine [extracellular space] + H+ [extracellular space] => Adenine [cytosol] + H+ [cytosol]. Adenine transport in via proton symport, encoded by WP_034632821.1.
- L-Alanine [extracellular space] + H+ [extracellular space] <=> L-Alanine [cytosol] + H+ [cytosol]. L alanine reversible transport via proton symport, encoded by WP_027178702.1.
- L-Alanine [extracellular space] + Sodium [extracellular space] => L-Alanine [cytosol] + Sodium [cytosol]. Alanine-Sodium symporter, encoded by WP_027178702.1 or WP_027178719.1.
- L-Arginine [extracellular space] + H+ [extracellular space] => L-Arginine [cytosol] + H+ [cytosol]. L arganine reversible transport via proton symport, encoded by WP_051295031.1.
- Choline [extracellular space] + H+ [extracellular space] <=> Choline [cytosol] + H+ [cytosol]. Choline transport via proton symport, encoded by WP_027179567.1.
- CO2 [extracellular space] <=> CO2 [cytosol]. CO2 transporter via diffusion, spontaneous (no gene).
- ATP [cytosol] + H2O [cytosol] + Meso-2,6-Diaminoheptanedioate [extracellular space] => Meso-2,6-Diaminoheptanedioate [cytosol] + ADP [cytosol] + H+ [cytosol] + Phosphate [cytosol]. M-diaminopimelic acid ABC transport, no gene assigned.
- H+ [extracellular space] + D-Lactate [extracellular space] <=> H+ [cytosol] + D-Lactate [cytosol]. D lactate transport via proton symport, encoded by WP_027179908.1.
- Ethanolamine [extracellular space] <=> Ethanolamine [cytosol]. Ethanolamine transport via diffusion  extracellular, encoded by WP_027178140.1.
- D-Glyceraldehyde [extracellular space] <=> D-Glyceraldehyde [cytosol]. Glyceraldehyde facilitated diffusion, encoded by WP_027178696.1.
- Glycolate [extracellular space] + H+ [extracellular space] <=> Glycolate [cytosol] + H+ [cytosol]. Glycolate transport via proton symport, reversible, encoded by WP_027179908.1.
- Glycerol [cytosol] <=> Glycerol [extracellular space]. Glycerol transport via channel, encoded by WP_027178696.1.
- Glycine [extracellular space] + H+ [extracellular space] <=> Glycine [cytosol] + H+ [cytosol]. Glycine reversible transport via proton symport, encoded by WP_027178702.1.
- Guanine [extracellular space] + H+ [extracellular space] => Guanine [cytosol] + H+ [cytosol]. Guanine reversible transport via proton symport, encoded by WP_034632821.1.
- H2O [extracellular space] <=> H2O [cytosol]. H2O transport via diffusion, spontaneous (no gene).
- Hydrogen sulfide [extracellular space] <=> Hydrogen sulfide [cytosol]. H2St, spontaneous (no gene).
- H+ [extracellular space] + Potassium [extracellular space] => H+ [cytosol] + Potassium [cytosol]. Potassium reversible transport  via proton symport, encoded by WP_027177474.1 or WP_027177873.1 or WP_027179873.1 or (WP_027177473.1 and WP_027177474.1).
- H+ [extracellular space] + L-Lactate [extracellular space] <=> H+ [cytosol] + L-Lactate [cytosol]. L lactate reversible transport via proton symport, encoded by WP_027179908.1.
- Sodium [cytosol] + H+ [extracellular space] => H+ [cytosol] + Sodium [extracellular space]. Sodium proton antiporter  HNA is 11, encoded by WP_027178297.1 or WP_027179601.1 or WP_027180463.1 or WP_084407451.1.
- 2 Sodium [cytosol] + 3 H+ [extracellular space] => 3 H+ [cytosol] + 2 Sodium [extracellular space]. Sodium proton antiporter (H:NA is 1.5), encoded by WP_027177769.1.
- Ammonium [extracellular space] <=> Ammonium [cytosol]. Ammonia reversible transport, encoded by WP_027177585.1 or WP_027177717.1 (can also be spontaneous).
- NMN [extracellular space] => NMN [cytosol]. NMN permease, encoded by WP_051294746.1.
- Nitric oxide [extracellular space] <=> Nitric oxide [cytosol]. NO transport (diffusion), no gene assigned.
- O2 [extracellular space] <=> O2 [cytosol]. O2 transport  diffusion, spontaneous (no gene).
- H+ [extracellular space] + Phosphate [extracellular space] <=> H+ [cytosol] + Phosphate [cytosol]. Phosphate reversible transport via symport, encoded by WP_027178226.1 or WP_027180293.1.
- Sodium [extracellular space] + (R)-Pantothenate [extracellular space] <=> Sodium [cytosol] + (R)-Pantothenate [cytosol]. Pantothenate sodium symporter, encoded by WP_027178475.1.
- Sodium [extracellular space] + L-Serine [extracellular space] => Sodium [cytosol] + L-Serine [cytosol]. L-serine via sodium symport, encoded by WP_027179653.1.
- 2 Sodium [extracellular space] + Sulfate [extracellular space] => 2 Sodium [cytosol] + Sulfate [cytosol]. SO4t4 2, encoded by WP_027180528.1.
- Spermidine [cytosol] + H+ [extracellular space] => H+ [cytosol] + Spermidine [extracellular space]. Spermidine transport out via proton antiport, encoded by WP_027180202.1.
- H+ [extracellular space] + Succinate [extracellular space] <=> H+ [cytosol] + Succinate [cytosol]. Succinate transport via proton symport, no gene assigned.
- Sodium [extracellular space] + L-Threonine [extracellular space] => Sodium [cytosol] + L-Threonine [cytosol]. L-threonine  via sodium symport, encoded by WP_027179653.1.
- Uracil [extracellular space] <=> Uracil [cytosol]. Uracil transport via facilated diffusion, encoded by WP_027180532.1.
- Urea [extracellular space] <=> Urea [cytosol]. Urea transport via facilitate diffusion, encoded by WP_027178696.1.